Vasopressin regulates renal water homeostasis via Aquaporins

Organism: Dictyostelium discoideum
Source: Reactome R-DDI-432040; GO: renal water homeostasis (GO:0003091)

Inferred computationally, by protein orthology, from the curated human pathway; names of forms and residue numbers follow that pathway's proteins.

Part of: Aquaporin-mediated transport

References, PMID: 11773613, 19096775, 15924268, 17222168, 18566824

Steps in order:

(1) Aquaporin-1 passively transports water into cell
H2O [extracellular region] -> H2O [cytosol]
Catalyst: AQP1 tetramer [plasma membrane], water channel activity (active unit: Homologues of AQP1)
Where:
  AQP1 tetramer = complex of 4 Homologues of AQP1
  Homologues of AQP1 = any of AQP1 (DDB_G0290691), wacA(2-269), aqpA(2-269)
References, PMID: 16407156, 18202181, 11034202, 9829975, 1510932, 19574955, 3049610, 14514735, 1373524, 12801959, 7678419, 14592814, 14701836
Followed by: step 2

(2) Aquaporin-1 passively transports water out of cell
H2O [cytosol] -> H2O [extracellular region]
Catalyst: AQP1 tetramer [plasma membrane], water channel activity (active unit: Homologues of AQP1)
References, PMID: 3049610, 14514735, 1373524, 18202181, 12801959, 11034202, 7678419, 9829975, 14592814, 1510932, 14701836
Followed by: step 3

(3) p-S256-Aquaporin-2 passively transports water into cell
H2O [extracellular region] -> H2O [cytosol]
Catalyst: p-S256-AQP2 tetramer [plasma membrane], water channel activity (active unit: Homologues of p-S256-AQP2)
Where:
  p-S256-AQP2 tetramer = complex of 4 Homologues of p-S256-AQP2
  Homologues of p-S256-AQP2 = any of p-S256-AQP2 (DDB_G0290691), phospho-wacA, phospho-aqpA
  p-S256-AQP2 (DDB_G0290691): with O-phospho-L-serine at 256
  phospho-wacA: with O-phospho-L-serine at 256
  phospho-aqpA: with O-phospho-L-serine at 256
References, PMID: 7535000, 15703994, 9829975, 11076974, 19144687, 8140421, 7510718
Followed by: step 4

(4) Aquaporin-4 passively transports water out of cell
H2O [cytosol] -> H2O [extracellular region]
Catalyst: AQP4 tetramer [plasma membrane], water channel activity (active unit: Homologues of AQP4)
Where:
  AQP4 tetramer = complex of 4 Homologues of AQP4
  Homologues of AQP4 = any of AQP4 (DDB_G0290691), wacA(1-323), aqpA(1-323)
References, PMID: 8855281, 14514735, 17178220, 19383790, 18511455, 19170255

(5) cAMP binds PKA tetramer
PKA tetramer + 4 cAMP -> PKA tetramer:4xcAMP
Takes place in: cytosol
Where:
  PKA tetramer = complex of 2 Homologues of PRKACA, 2 PKA regulatory subunit
  Homologues of PRKACA = any of PRKACA (pkaC), PRKACA (pkaD), PRKACA (pkgD)
  PKA regulatory subunit = any of PRKAR1A (pkaR), PRKAR1B (pkaR)
  cAMP = 3',5'-cyclic AMP(1-)
  PKA tetramer:4xcAMP = complex of PKA tetramer, 4 cAMP
References, PMID: 16407073
Follows, from another pathway: Adenylate cyclase produces cAMP (in PKA activation)
Followed by: step 6

(6) cAMP induces dissociation of inactive PKA tetramers
PKA tetramer:4xcAMP -> 2 Homologues of PRKACA + cAMP:PKA regulatory subunit
Takes place in: cytosol
Catalyst: PKA tetramer:4xcAMP, cAMP binding (active unit: PKA regulatory subunit)
Where:
  cAMP:PKA regulatory subunit = complex of 2 PKA regulatory subunit, 4 cAMP
References, PMID: 16407073
Followed by: step 7
Leads on, in another pathway, to: PKA phosphorylates NOS3 (eNOS) on serine-633 (in High laminar flow shear stress activates signaling by PIEZO1 and PECAM1:CDH5:KDR in endothelial cells)

(7) Phosphorylation of Aquaporin-2 by Protein Kinase A (PKA)
AQP2 tetramer [transport vesicle membrane] + 4 ATP [cytosol] -> p-S256-AQP2 tetramer [transport vesicle membrane] + 4 ADP [cytosol]
Catalyst: Homologues of PRKACA [cytosol], cAMP-dependent protein kinase activity (active unit: Homologues of PRKACA) (EC 2.7.11.11)
Where:
  AQP2 tetramer = complex of 4 Homologues of AQP2
  Homologues of AQP2 = any of AQP2 (DDB_G0290691), wacA(1-271), aqpA(1-271)
References, PMID: 9227644, 12194985

Participating genes (7): DDB_G0290691, aqpA, pkaC, pkaD, pkaR, pkgD, wacA